MapMan bin: Protein translocation > chloroplast > thylakoid membrane Sec1 translocation system
Species: Cyanidioschyzon merolae
Database: MapMan bin assignment (Mercator4 X4, Ensembl Plants 39)
Identifier: 23.1.5
Parent bin: Protein translocation > chloroplast
Child terms with annotated genes: Protein translocation > chloroplast > thylakoid membrane Sec1 translocation system > SecA1 component (1)

Protein translocation > chloroplast > thylakoid membrane Sec1 translocation system > SecA1 component (1):
CYME_CMQ393C
